Organism: Dehalobacter CF, genome GCF_000305815.1 (Clostridia); 6 of 9 orthologous groups of one pathway present.

- NadB, Aspartate oxidase (COG0029; EC 1.4.3.16): DCF50_RS01750 (WP_015042362.1, 537 aa)
  L-aspartate + O2 = iminosuccinate + H2O2
- NadA, Quinolinate synthase (COG0379; EC 2.5.1.72): DCF50_RS01745 (WP_015042361.1, 306 aa)
  iminosuccinate + dihydroxyacetone phosphate = quinolinate + phosphate + 2 H2O + H(+)
- NadC, Nicotinate-nucleotide pyrophosphorylase (COG0157; EC 2.4.2.19): DCF50_RS01755 (WP_015042363.1, 292 aa)
  nicotinate beta-D-ribonucleotide + CO2 + diphosphate = quinolinate + 5-phospho-alpha-D-ribose 1-diphosphate + 2 H(+)
- NadD, Nicotinate mononucleotide adenylyltransferase (COG1057; EC 2.7.7.18): DCF50_RS12805 (WP_015044626.1, 213 aa)
  nicotinate beta-D-ribonucleotide + ATP + H(+) = deamido-NAD(+) + diphosphate
- NadE, NAD+ synthase (COG0171; EC 6.3.1.5): DCF50_RS08970 (WP_015043884.1, 257 aa)
  deamido-NAD(+) + NH4(+) + ATP = AMP + diphosphate + NAD(+) + H(+)
- PncC, Nicotinamide mononucleotide deamidase (COG1546; EC 3.5.1.42): DCF50_RS01895 (WP_015042385.1, 414 aa)
  beta-nicotinamide D-ribonucleotide + H2O = nicotinate beta-D-ribonucleotide + NH4(+)
Not found in this genome: PncB (COG1488), NadR (COG1056), NadR3 (COG3172)

Pathway or system: NAD biosynthesis.
